MapMan bin: Protein homeostasis > proteolysis > metallopeptidase activities > M16 families
Species: Utricularia gibba
Database: MapMan bin assignment (PLAZA 5.0)
Identifier: 19.4.5.4
Parent bin: Protein homeostasis > proteolysis > metallopeptidase activities
Child terms with annotated genes: Protein homeostasis > proteolysis > metallopeptidase activities > M16 families > peptidase (PQQL-like) (1); Protein homeostasis > proteolysis > metallopeptidase activities > M16 families > peptidase (Nardilysin-like) (2)

Protein homeostasis > proteolysis > metallopeptidase activities > M16 families > peptidase (PQQL-like) (1):
- unitig_26.g9162

Protein homeostasis > proteolysis > metallopeptidase activities > M16 families > peptidase (Nardilysin-like) (2):
- unitig_22.g6039
- unitig_747.g21448
